Organism: Hypocryptadius cinnamomeus. Proteins placed by automatic annotation (unreviewed entries).

Sub-pathway: N-acetyl-alpha-D-glucosamine 1-phosphate from alpha-D-glucosamine 6-phosphate (route I)
Step 1 of 2: glucosamine-phosphate N-acetyltransferase (EC 2.3.1.4). Genes: Gnpnat1 (HYPCIN_R08111, A0A7L2Q946)
  D-glucosamine 6-phosphate + acetyl-CoA = N-acetyl-D-glucosamine 6-phosphate + CoA + H(+) [RHEA:10292]
Step 2 of 2: phosphoacetylglucosamine mutase (EC 5.4.2.3). Genes: Pgm3 (HYPCIN_R02050, A0A7L2QEH0)
  N-acetyl-alpha-D-glucosamine 1-phosphate = N-acetyl-D-glucosamine 6-phosphate [RHEA:23804]

Sub-pathway: alpha-D-glucosamine 6-phosphate from D-fructose 6-phosphate
Step 1 of 1: glutamine--fructose-6-phosphate transaminase (isomerizing) (EC 2.6.1.16). Genes: Gfpt2 (HYPCIN_R00642, A0A7L2QDZ7)
  D-fructose 6-phosphate + L-glutamine = D-glucosamine 6-phosphate + L-glutamate [RHEA:13237]

Pathway: UDP-N-acetyl-alpha-D-glucosamine biosynthesis (nucleotide-sugar biosynthesis) in Hypocryptadius cinnamomeus.
